A KEGG organism pathway
Organism: Shewanella marisflavi (Prokaryotes > Bacteria > other Gammaproteobacteria > Shewanella)
Projected from a reference pathway through KEGG orthologs, so not all of it need apply to this organism.

Interactions and regulation (reference wiring, genes placed by orthology):
* Orthophosphate is linked to phoR (relation type not given).
* phoR activates phoB by phosphorylation.
* phoB induces expression of CFF01_13600 [ALP]/CFF01_13605 [ALP]/CFF01_15985 [ALP].
* Nitrate/Nitrite is linked to CFF01_15290 [narQ] (relation type not given).
* CFF01_15290 [narQ] activates CFF01_15295 [narP] by phosphorylation.
* Magnesium cation is linked to CFF01_07580 [phoQ]/CFF01_05910 [phoQ] (relation type not given).
* CFF01_07580 [phoQ]/CFF01_05910 [phoQ] activates CFF01_07585 [phoP]/CFF01_05915 [phoP] by phosphorylation.
* Polymyxin B is linked to CFF01_07580 [phoQ]/CFF01_05910 [phoQ] (relation type not given).
* Potassium cation is linked to CFF01_18055 [envZ] (relation type not given).
* CFF01_18055 [envZ] activates CFF01_18050 [ompR] by phosphorylation.
* CFF01_17655 [cpxA] activates CFF01_17650 [cpxR] by phosphorylation.
* D-Glucose is linked to CFF01_06375 [rcsF] (relation type not given).
* csrA induces expression of CFF01_13395 [barA].
* CFF01_13395 [barA] activates CFF01_10255 [uvrY] by phosphorylation.
* Trimethylamine N-oxide is linked to torS (relation type not given).
* torS activates CFF01_05380 [torR] by phosphorylation.
* CFF01_05380 [torR] induces expression of torC, torA and CFF01_05405 [torD].
* CFF01_06130 [glnD] activates CFF01_13845 [glnB].
* CFF01_13845 [glnB] activates CFF01_17600 [glnL].
* CFF01_17600 [glnL] activates CFF01_17605 [glnG] by phosphorylation.
* CFF01_17605 [glnG] induces expression of glnA/CFF01_14525 [glnA].
* Nitrogen is linked to CFF01_17600 [glnL] (relation type not given).
* Succinate/(S)-Malate/L-Aspartate is linked to CFF01_12235 [dctB] (relation type not given).
* CFF01_12235 [dctB] activates CFF01_12240 [dctD] by phosphorylation.
* CFF01_16315 [rpoN] induces expression of CFF01_16860 [pilA].
* The complex of CFF01_00520 [cheA]/CFF01_12575 [cheA] + CFF01_04065 [aer] group (CFF01_04065 [aer], CFF01_08460 [aer], CFF01_06435 [aer], CFF01_12915 [mcp], CFF01_00390 [mcp], CFF01_00510 [mcp], CFF01_14920 [mcp], CFF01_04505 [mcp], CFF01_04515 [mcp], CFF01_04945 [mcp], CFF01_10020 [mcp], CFF01_07900 [mcp], CFF01_08140 [mcp], CFF01_08660 [mcp], CFF01_15125 [mcp], CFF01_15465 [mcp], CFF01_07820 [mcp]) + CFF01_00515 [cheW]/CFF01_12550 [cheW]/CFF01_12555 [cheW] activates CFF01_00525 [cheY]/CFF01_12585 [cheY], CFF01_00500 [cheB]/CFF01_12570 [cheB] and CFF01_12085 [cheV]/CFF01_12790 [cheV]/CFF01_08535 [cheV] by phosphorylation.
* CFF01_00500 [cheB]/CFF01_12570 [cheB] inhibits CFF01_04065 [aer] group by demethylation.
* CFF01_00505 [cheR]/CFF01_12785 [cheR] activates CFF01_04065 [aer] group by methylation.
* Tetrathionate is linked to CFF01_02990 [ttrS]/CFF01_09480 [ttrS] (relation type not given).
* CFF01_02990 [ttrS]/CFF01_09480 [ttrS] activates CFF01_02985 [ttrR]/CFF01_09485 [ttrR] by phosphorylation.
* CFF01_12695 [flrA] induces expression of CFF01_12690 [flrB].
* CFF01_12690 [flrB] activates CFF01_12685 [flrC] by phosphorylation.
* CFF01_16315 [rpoN] induces expression of CFF01_12690 [flrB].
* CFF01_16465 [regB] activates CFF01_16460 [regA] by phosphorylation.
* CFF01_16460 [regA] induces expression of petA, CFF01_02800 [CYTB], CFF01_02805 [CYC1], ccoN, ccoO, CFF01_09415 [ccoQ], ccoP, CFF01_12955 [cydA], cydB and CFF01_12945 [cydX].
* flgM inhibits CFF01_12590 [fliA].

Genes:
* phoR (CFF01_05655): two-component system sensor histidine kinase PhoR [K07636; EC 2.7.13.3]
* phoB (CFF01_05650): DNA-binding response regulator [K07657]
* CFF01_13600: alkaline phosphatase [K01077; EC 3.1.3.1]
* CFF01_13605: alkaline phosphatase [K01077; EC 3.1.3.1]
* CFF01_15985: alkaline phosphatase [K01077; EC 3.1.3.1]
* CFF01_15345: alkaline phosphatase [K01113; EC 3.1.3.1]
* CFF01_05660: phosphate-binding protein [K02040]
* CFF01_07580: histidine kinase [K07637; EC 2.7.13.3]
* CFF01_05910: ATP-binding protein [K07637; EC 2.7.13.3]
* CFF01_07585: DNA-binding response regulator [K07660]
* CFF01_05915: DNA-binding response regulator [K07660]
* CFF01_18055: two-component system sensor histidine kinase EnvZ [K07638; EC 2.7.13.3]
* CFF01_18050: DNA-binding response regulator [K07659]
* CFF01_17655: two-component sensor histidine kinase [K07640; EC 2.7.13.3]
* CFF01_17650: DNA-binding response regulator [K07662]
* CFF01_08190: DNA-binding response regulator [K07661]
* CFF01_17385: efflux transporter periplasmic adaptor subunit [K07798]
* CFF01_17380: CusA/CzcA family heavy metal efflux RND transporter [K07787]
* CFF01_12720: flagellin [K02406]
* CFF01_12725: flagellin [K02406]
* CFF01_12590: RNA polymerase sigma factor FliA [K02405]
* CFF01_05555: flagellar motor protein PomA [K02556]
* torS (CFF01_05390): TMAO reductase system sensor histidine kinase/response regulator TorS [K07647; EC 2.7.13.3]
* CFF01_05380: two-component system response regulator TorR [K07772]
* torC (CFF01_05415): pentaheme c-type cytochrome TorC [K03532]
* torA (CFF01_05410): trimethylamine-N-oxide reductase TorA [K07811; EC 1.7.2.3]
* CFF01_05405: molecular chaperone TorD [K03533]
* CFF01_15615: DNA-binding response regulator [K07773]
* CFF01_00545: cytochrome B [K02259; EC 1.17.99.9]
* dnaA (CFF01_00005): chromosomal replication initiation protein DnaA [K02313]
* CFF01_04465: NAD-dependent malic enzyme [K00027; EC 1.1.1.38]
* CFF01_18730: ABC transporter [K09697; EC 7.2.2.4]
* CFF01_18735: transporter [K09696]
* CFF01_15290: nitrate/nitrite two-component system sensor histidine kinase NarQ [K07674; EC 2.7.13.3]
* CFF01_15295: DNA-binding response regulator [K07685]
* CFF01_06375: hypothetical protein [K06080]
* CFF01_13395: two-component sensor histidine kinase BarA [K07678; EC 2.7.13.3]
* CFF01_10255: DNA-binding response regulator [K07689]
* csrA (CFF01_13305): carbon storage regulator [K03563]
* CFF01_09490: serine hydrolase [K01467; EC 3.5.2.6]
* CFF01_06130: [protein-PII] uridylyltransferase [K00990; EC 2.7.7.59]
* CFF01_13845: transcriptional regulator [K04751]
* CFF01_17600: PAS domain-containing sensor histidine kinase [K07708; EC 2.7.13.3]
* CFF01_17605: nitrogen regulation protein NR(I) [K07712]
* glnA (CFF01_17570): type I glutamate--ammonia ligase [K01915; EC 6.3.1.2]
* CFF01_14525: glutamine synthetase [K01915; EC 6.3.1.2]
* CFF01_03900: short-chain fatty acid transporter [K02106]
* CFF01_11015: acetyl-CoA acetyltransferase [K00626; EC 2.3.1.9]
* CFF01_12235: histidine kinase [K10125; EC 2.7.13.3]
* CFF01_12240: sigma-54-dependent Fis family transcriptional regulator [K10126]
* CFF01_16315: RNA polymerase sigma-54 factor [K03092]
* CFF01_16860: prepilin-type cleavage/methylation domain-containing protein [K02650]
* cybH (CFF01_10575): Ni/Fe-hydrogenase, b-type cytochrome subunit [K03620]
* CFF01_00505: chemotaxis protein CheR [K00575; EC 2.1.1.80]
* CFF01_12785: chemotaxis protein CheR [K00575; EC 2.1.1.80]
* CFF01_12915: methyl-accepting chemotaxis protein [K03406]
* CFF01_00390: methyl-accepting chemotaxis protein [K03406]
* CFF01_00510: chemotaxis protein [K03406]
* CFF01_14920: methyl-accepting chemotaxis protein [K03406]
* CFF01_04505: methyl-accepting chemotaxis protein [K03406]
* CFF01_04515: methyl-accepting chemotaxis protein [K03406]
* CFF01_04945: methyl-accepting chemotaxis protein [K03406]
* CFF01_10020: methyl-accepting chemotaxis protein [K03406]
* CFF01_07900: methyl-accepting chemotaxis protein [K03406]
* CFF01_08140: chemotaxis protein [K03406]
* CFF01_08660: chemotaxis protein [K03406]
* CFF01_15125: methyl-accepting chemotaxis protein [K03406]
* CFF01_15465: chemotaxis protein [K03406]
* CFF01_07820: methyl-accepting chemotaxis protein [K03406]
* CFF01_04065: chemotaxis protein [K03776]
* CFF01_08460: chemotaxis protein [K03776]
* CFF01_06435: chemotaxis protein [K03776]
* CFF01_00515: chemotaxis protein CheW [K03408]
* CFF01_12550: chemotaxis protein CheW [K03408]
* CFF01_12555: chemotaxis protein CheW [K03408]
* CFF01_00520: chemotaxis protein CheA [K03407; EC 2.7.13.3]
* CFF01_12575: chemotaxis protein CheA [K03407; EC 2.7.13.3]
* CFF01_00525: response regulator [K03413]
* CFF01_12585: response regulator [K03413]
* CFF01_00500: chemotaxis response regulator protein-glutamate methylesterase [K03412; EC 3.1.1.61, 3.5.1.44]
* CFF01_12570: chemotaxis response regulator protein-glutamate methylesterase [K03412; EC 3.1.1.61, 3.5.1.44]
* CFF01_12085: chemotaxis protein CheW [K03415]
* CFF01_12790: chemotaxis protein CheV [K03415]
* CFF01_08535: chemotaxis protein CheW [K03415]
* CFF01_12220: C4-dicarboxylate ABC transporter [K11688]
* CFF01_12225: C4-dicarboxylate ABC transporter permease [K11689]
* CFF01_12230: C4-dicarboxylate ABC transporter permease [K11690]
* CFF01_02990: sensor histidine kinase [K13040; EC 2.7.13.3]
* CFF01_09480: sensor histidine kinase [K13040; EC 2.7.13.3]
* CFF01_02985: DNA-binding response regulator [K13041]
* CFF01_09485: DNA-binding response regulator [K13041]
* CFF01_12695: sigma-54-dependent Fis family transcriptional regulator [K10941]
* CFF01_12690: PAS domain-containing sensor histidine kinase [K10942; EC 2.7.13.3]
* CFF01_12685: sigma-54-dependent Fis family transcriptional regulator [K10943]
* CFF01_02870: transcriptional regulator Crp [K10914]
* CFF01_13755: glutaminase [K01425; EC 3.5.1.2]
* CFF01_16465: histidine kinase [K15011; EC 2.7.13.3]
* CFF01_16460: two-component system response regulator [K15012]
* petA (CFF01_02795): ubiquinol-cytochrome c reductase iron-sulfur subunit [K00411; EC 7.1.1.8]
* CFF01_02800: cytochrome b [K00412]
* CFF01_02805: cytochrome c1 [K00413]
* ccoN (CFF01_09425): cytochrome c oxidase, cbb3-type subunit I [K00404; EC 7.1.1.9]
* ccoO (CFF01_09420): cytochrome-c oxidase, cbb3-type subunit II [K00405]
* CFF01_09415: CcoQ/FixQ family Cbb3-type cytochrome c oxidase assembly chaperone [K00407]
* ccoP (CFF01_09410): cytochrome-c oxidase, cbb3-type subunit III [K00406]
* CFF01_12955: cytochrome d terminal oxidase subunit 1 [K00425; EC 7.1.1.7]
* cydB (CFF01_12950): cytochrome d ubiquinol oxidase subunit II [K00426; EC 7.1.1.7]
* CFF01_12945: cytochrome bd-I oxidase subunit CydX [K00424; EC 7.1.1.7]
* CFF01_02605: outer membrane channel protein TolC [K12340]
* CFF01_12510: sugar transporter [K01991]
* CFF01_11405: protein-tyrosine-phosphatase [K25307; EC 3.1.3.48]
* flgM (CFF01_12800): flagellar biosynthesis anti-sigma factor FlgM [K02398]

Name of this pathway: Two-component system - Shewanella marisflavi
KEGG pathway smav02020
Class: Environmental Information Processing > Signal transduction

Two-component signal transduction systems enable bacteria to sense, respond, and adapt to changes in their environment or in their intracellular state. Each two-component system consists of a sensor protein-histidine kinase (HK) and a response regulator (RR). In the prototypical two-component pathway, the sensor HK phosphorylates its own conserved His residue in response to a signal(s) in the environment. Subsequently, the phosphoryl group of HK is transferred onto a specific Asp residue on the RR. The activated RR can then effect changes in cellular physiology, often by regulating gene expression. Two-component pathways thus often enable cells to sense and respond to stimuli by inducing changes in transcription.
